Tetrahydrofolate interconversion in Aspergillus pseudotamarii

Class: One-carbon metabolism. Proteins placed by automatic annotation (unreviewed entries).

Member: glycine hydroxymethyltransferase (EC 2.1.2.1). Genes: BDV38DRAFT_264742 (A0A5N6S9E3), BDV38DRAFT_284061 (A0A5N6SP17)
  (6R)-5,10-methylene-5,6,7,8-tetrahydrofolate + glycine + H2O = (6S)-5,6,7,8-tetrahydrofolate + L-serine [RHEA:15481]
Member: formate--tetrahydrofolate ligase (EC 6.3.4.3). Genes: BDV38DRAFT_273707 (A0A5N6SHN4)
  (6S)-5,6,7,8-tetrahydrofolate + formate + ATP = (6R)-10-formyltetrahydrofolate + ADP + phosphate [RHEA:20221]
Other members. Genes: BDV38DRAFT_288668 (A0A5N6S9S6), BDV38DRAFT_146696 (A0A5N6SLQ2)
